Pathway: Pyrimidine metabolism - Robiginitalea insularis IMCC44478
KEGG pathway ris00240
Organism: Robiginitalea insularis IMCC44478
Projected from a reference pathway through KEGG orthologs, so not all of it need apply to this organism.
Only part of this genome's gene assignments is listed here.
Class: Metabolism > Nucleotide metabolism

[Reactions]
  Orotate + 5-Phospho-alpha-D-ribose 1-diphosphate <=> Orotidine 5'-phosphate. Orotidine 5'-phosphate + Diphosphate <=> Orotate + 5-Phospho-alpha-D-ribose 1-diphosphate (R01870, EC 2.4.2.10). Catalysed by orotate phosphoribosyltransferase: pyrE (ACT6NV_01730).
  Uracil => UMP. UMP + Diphosphate <=> Uracil + 5-Phospho-alpha-D-ribose 1-diphosphate (R00966, EC 2.4.2.9). Catalysed by pyrimidine operon attenuation protein / uracil phosphoribosyltransferase: pyrR (ACT6NV_11965).
  Uridine => UMP. ATP + Uridine <=> ADP + UMP (R00964, EC 2.7.1.48). Catalysed by uridine kinase: udk (ACT6NV_01015).
  Uridine => UMP. UTP + Uridine <=> UDP + UMP (R00967). Catalysed by uridine kinase: udk.
  Uridine => UMP. GTP + Uridine <=> GDP + UMP (R00968, EC 2.7.1.48). Catalysed by uridine kinase: udk.
  Uridine => UMP. ITP + Uridine <=> IDP + UMP (R00970). Catalysed by uridine kinase: udk.
  Uridine => UMP. dGTP + Uridine <=> dGDP + UMP (R01880). Catalysed by uridine kinase: udk.
  Uridine => UMP. dTTP + Uridine <=> dTDP + UMP (R02097). Catalysed by uridine kinase: udk.
  Uridine => UMP. dCTP + Uridine <=> dCDP + UMP (R02327). Catalysed by uridine kinase: udk.
  Uridine => UMP. dUTP + Uridine <=> dUDP + UMP (R02332). Catalysed by uridine kinase: udk.
  Cytidine => CMP. ATP + Cytidine <=> ADP + CMP (R00513, EC 2.7.1.48). Catalysed by uridine kinase: udk.
  Cytidine => CMP. UTP + Cytidine <=> UDP + CMP (R00516). Catalysed by uridine kinase: udk.
  Cytidine => CMP. GTP + Cytidine <=> GDP + CMP (R00517, EC 2.7.1.48). Catalysed by uridine kinase: udk.
  Cytidine => CMP. dATP + Cytidine <=> dADP + CMP (R01548). Catalysed by uridine kinase: udk.
  Cytidine => CMP. dGTP + Cytidine <=> dGDP + CMP (R02091). Catalysed by uridine kinase: udk.
  Cytidine => CMP. dCTP + Cytidine <=> dCDP + CMP (R02371). Catalysed by uridine kinase: udk.
  Cytidine => CMP. dUTP + Cytidine <=> dUDP + CMP (R02372). Catalysed by uridine kinase: udk.
